A KEGG organism pathway
Organism: Elizabethkingia anophelis NUHP1 (Prokaryotes > Bacteria > Bacteroidota > Elizabethkingia)
Genes are placed on KEGG's reference pathway by orthology. The organism may not use every step.

[Genes]
* BD94_3690: 5-formyltetrahydrofolate cyclo-ligase [K01934; EC 6.3.3.2]
* BD94_3392: Dihydrofolate reductase [K00287; EC 1.5.1.3]
* BD94_3298: Serine hydroxymethyltransferase [K00600; EC 2.1.2.1]
* BD94_0762: Thymidylate synthase [K00560; EC 2.1.1.45]
* BD94_3598: 5-methyltetrahydrofolate--homocysteine methyltransferase [K00548; EC 2.1.1.13]
* BD94_3600: 5-methyltetrahydrofolate--homocysteine methyltransferase [K00548; EC 2.1.1.13]

Name of this pathway: Folate transport and metabolism - Elizabethkingia anophelis NUHP1
KEGG pathway eao04981
Class: Organismal Systems > Digestive system
